Pentose phosphate pathway in Fructilactobacillus sanfranciscensis TMW 1.1304

Class: Carbohydrate degradation. Proteins placed by automatic annotation (unreviewed entries).

Sub-pathway: D-ribose 5-phosphate from D-ribulose 5-phosphate (non-oxidative stage)
Step 1 of 1: ribose-5-phosphate isomerase (EC 5.3.1.6). Genes: rpiA (LSA_04470, G2KV06)
  aldehydo-D-ribose 5-phosphate = D-ribulose 5-phosphate [RHEA:14657]

Sub-pathway: D-ribulose 5-phosphate from D-glucose 6-phosphate (oxidative stage)
Step 1 of 3: glucose-6-phosphate dehydrogenase (NADP(+)) (EC 1.1.1.49); glucose-6-phosphate dehydrogenase [NAD(P)(+)] (EC 1.1.1.363). Genes: zwf (LSA_00670, G2KTW2)
  D-glucose 6-phosphate + NADP(+) = 6-phospho-D-glucono-1,5-lactone + NADPH + H(+) [RHEA:15841]
Step 3 of 3: phosphogluconate dehydrogenase (NADP(+)-dependent, decarboxylating) (EC 1.1.1.44). Genes: gnd (LSA_00660, G2KTW1)
  6-phospho-D-gluconate + NADP(+) = D-ribulose 5-phosphate + CO2 + NADPH [RHEA:10116]
